Urea cycle in Celeribacter indicus

Class: Nitrogen metabolism. Proteins placed by automatic annotation (unreviewed entries).

Sub-pathway: L-ornithine and urea from L-arginine
Step 1 of 1: arginase (EC 3.5.3.1). Genes: P73_2554 (A0A0B5DW64)
  L-arginine + H2O = urea + L-ornithine [RHEA:20569]
